Organism: Apteryx mantelli. Proteins placed by automatic annotation (unreviewed entries).

Sub-pathway: IMP from AMP
Step 1 of 1: AMP deaminase (EC 3.5.4.6). Genes: AMPD1 (A0A8B7IJL2), AMPD3 (A0A8B7JRJ0)
  AMP + H2O + H(+) = IMP + NH4(+) [RHEA:14777]

Pathway: IMP biosynthesis via salvage pathway (purine metabolism) in Apteryx mantelli.
